One subsystem of Chlorella Ohadii GEM (fayazsoleymani/c_ohadii_GEM), a genome-scale metabolic model of Chlorella ohadii: 3 reactions and 4 genes.

1. glutamine-dependent NAD(+) synthetase;NAD+ synthetase, glutamine dependent;NAD synthetase (glutamine dependent);glutamine-dependent NAD synthase, EC 6.3.5.1
   nicotinate adenine dinucleotide + H2O + ATP + L-glutamine => AMP + NAD+ + diphosphate + H+ + L-glutamate  (cytoplasm)
   Genes: KAI7835944.1

2. nicotinamide mononucleotide adenylyltransferase;nicotinate mononucleotide adenylyltransferase;nicotinate nucleotide adenylyltransferase;nicotinate-mononucleotide adenylyltransferase, EC 2.7.7.18
   ATP + H+ + beta-nicotinate D-ribonucleotide => diphosphate + nicotinate adenine dinucleotide  (mitochondrion)
   Genes: KAI7842113.1 or KAI7842112.1

3. NAD pyrophosphatase;NADH pyrophosphatase, EC 3.6.1.22
   H2O + NAD+ => 2 H+ + AMP + beta-nicotinamide D-ribonucleotide  (mitochondrion)
   Genes: KAI7840059.1

Subsystem: NAD salvage pathway II (PNC IV cycle)